Pathway: Pentose phosphate pathway - Prevotella communis
KEGG pathway pcou00030
Organism: Prevotella communis (Prokaryotes > Bacteria > Bacteroidota > Prevotella)
Derived from the reference map by orthology, which does not show that the pathway is active here.
Class: Metabolism > Carbohydrate metabolism

The pentose phosphate pathway is a process of glucose turnover that produces NADPH as reducing equivalents and pentoses as essential parts of nucleotides. There are two different phases in the pathway. One is irreversible oxidative phase in which glucose-6P is converted to ribulose-5P by oxidative decarboxylation, and NADPH is generated. The other is reversible non-oxidative phase in which phosphorylated sugars are interconverted to generate xylulose-5P, ribulose-5P, and ribose-5P. Phosphoribosyl pyrophosphate (PRPP) formed from ribose-5P is an activated compound used in the biosynthesis of histidine and purine/pyrimidine nucleotides. This pathway map also shows the Entner-Doudoroff pathway where 6-P-gluconate is dehydrated and then cleaved into pyruvate and glyceraldehyde-3P.

Pentose phosphate pathway (Pentose phosphate cycle) (module M00004, partly present)
1) beta-D-Glucose 6-phosphate => D-Glucono-1,5-lactone 6-phosphate. Reaction R02736 or R10907. No gene is listed for this step.
2) D-Glucono-1,5-lactone 6-phosphate => 6-Phospho-D-gluconate. Reaction R02035. No gene is listed for this step.
3) 6-Phospho-D-gluconate => D-Ribulose 5-phosphate. Reaction R01528 or R10221. No gene is listed for this step.
4) D-Ribulose 5-phosphate <=> D-Xylulose 5-phosphate (R01529, EC 5.1.3.1). Catalysed by ribulose-phosphate 3-epimerase: rpe (L6468_07950).
5) From the product of step 3: D-Ribulose 5-phosphate <=> D-Ribose 5-phosphate. D-Ribose 5-phosphate <=> D-Ribulose 5-phosphate (R01056, EC 5.3.1.6). Catalysed by ribose 5-phosphate isomerase B: rpiB (L6468_05395).
6) D-Ribose 5-phosphate + D-Xylulose 5-phosphate <=> Sedoheptulose 7-phosphate + D-Glyceraldehyde 3-phosphate. Sedoheptulose 7-phosphate + D-Glyceraldehyde 3-phosphate <=> D-Ribose 5-phosphate + D-Xylulose 5-phosphate (R01641, EC 2.2.1.1). Catalysed by transketolase: L6468_05400.
7) Sedoheptulose 7-phosphate + D-Glyceraldehyde 3-phosphate <=> D-Erythrose 4-phosphate + D-Fructose 6-phosphate. Reaction R08575. No gene is listed for this step.
8) D-Erythrose 4-phosphate + D-Xylulose 5-phosphate <=> D-Fructose 6-phosphate + D-Glyceraldehyde 3-phosphate. D-Fructose 6-phosphate + D-Glyceraldehyde 3-phosphate <=> D-Erythrose 4-phosphate + D-Xylulose 5-phosphate (R01067, EC 2.2.1.1). Catalysed by transketolase: L6468_05400.
9) D-Fructose 6-phosphate <=> alpha-D-Glucose 6-phosphate. alpha-D-Glucose 6-phosphate <=> D-Fructose 6-phosphate (R13199, EC 5.3.1.9). Catalysed by glucose-6-phosphate isomerase: L6468_11255.
10) alpha-D-Glucose 6-phosphate <=> beta-D-Glucose 6-phosphate (R02739, EC 5.3.1.9). Catalysed by glucose-6-phosphate isomerase: L6468_11255.

Formaldehyde assimilation, ribulose monophosphate pathway (module M00345, partly present)
1) D-Ribulose 5-phosphate + Formaldehyde <=> D-arabino-Hex-3-ulose 6-phosphate. Reaction R05338. No gene is listed for this step.
2) D-arabino-Hex-3-ulose 6-phosphate <=> D-Fructose 6-phosphate. Reaction R05339. No gene is listed for this step.
3) D-Fructose 6-phosphate => D-Fructose 1,6-bisphosphate. ATP + D-Fructose 6-phosphate <=> ADP + D-Fructose 1,6-bisphosphate (R00756, EC 2.7.1.11). Catalysed by 6-phosphofructokinase 1: pfkA (L6468_10180).
4) D-Fructose 1,6-bisphosphate <=> D-Glyceraldehyde 3-phosphate. D-Fructose 1,6-bisphosphate <=> Glycerone phosphate + D-Glyceraldehyde 3-phosphate (R01068, EC 4.1.2.13). Catalysed by fructose-bisphosphate aldolase, class II: L6468_13310.

Further reactions
2-Dehydro-3-deoxy-6-phospho-D-gluconate <=> D-Glyceraldehyde 3-phosphate + Pyruvate (R05605, EC 4.1.2.14). Catalysed by 2-dehydro-3-deoxyphosphogluconate aldolase / (4S)-4-hydroxy-2-oxoglutarate aldolase: L6468_05695.
D-Ribose 5-phosphate <=> 5-Phospho-alpha-D-ribose 1-diphosphate. ATP + D-Ribose 5-phosphate <=> AMP + 5-Phospho-alpha-D-ribose 1-diphosphate (R01049, EC 2.7.6.1). Catalysed by ribose-phosphate pyrophosphokinase: L6468_06180.
2-Dehydro-3-deoxy-D-gluconate => 2-Dehydro-3-deoxy-6-phospho-D-gluconate. ATP + 2-Dehydro-3-deoxy-D-gluconate <=> ADP + 2-Dehydro-3-deoxy-6-phospho-D-gluconate (R01541, EC 2.7.1.45). Catalysed by 2-dehydro-3-deoxygluconokinase: L6468_05070, L6468_05690.
D-Fructose 6-phosphate <=> D-Fructose 1,6-bisphosphate. Diphosphate + D-Fructose 6-phosphate <=> Orthophosphate + D-Fructose 1,6-bisphosphate (R00764, EC 2.7.1.90). Catalysed by diphosphate-dependent phosphofructokinase: L6468_06225.
D-Fructose 1,6-bisphosphate => D-Fructose 6-phosphate. D-Fructose 1,6-bisphosphate + H2O <=> D-Fructose 6-phosphate + Orthophosphate (R00762, EC 3.1.3.11). Catalysed by fructose-1,6-bisphosphatase III: L6468_07520.
alpha-D-Glucose 6-phosphate <=> beta-D-Fructose 6-phosphate (R02740, EC 5.3.1.9). Catalysed by glucose-6-phosphate isomerase: L6468_11255.
alpha-D-Ribose 1-phosphate <=> D-Ribose 5-phosphate (R01057, EC 5.4.2.2). Catalysed by phosphoglucomutase: L6468_08155.
2-Deoxy-D-ribose 5-phosphate <=> D-Glyceraldehyde 3-phosphate. 2-Deoxy-D-ribose 5-phosphate <=> D-Glyceraldehyde 3-phosphate + Acetaldehyde (R01066, EC 4.1.2.4). Catalysed by deoxyribose-phosphate aldolase: deoC (L6468_00090).

Modules complete in this genome
Glucuronate degradation, glucuronate => pyruvate + glyceraldehyde-3P (M00061)
PRPP biosynthesis, ribose-5P => PRPP (M00005)
Galacturonate degradation, bacteria, galacturonate => pyruvate + glyceraldehyde-3P (M00631)
